Murein Biosynthesis in Thalassospira mesophila JCM 18969
Subsystem of EMBL GEMs Thalassospira mesophila JCM 18969, a genome-scale metabolic model of Thalassospira mesophila JCM 18969. It holds 11 reactions and 7 genes.
The model file names no subsystems; reactions are grouped by the subsystem or pathway that their identifiers have in BiGG, VMH, KEGG or MetaCyc, so a group may be only a fragment of its pathway.

1. Murein D,D-carboxypeptidase (murein5p3p) (periplasm) (MDDCP5pp), EC 3.4.16.4
   H2O + Two linked disacharide pentapeptide and tripeptide murein units (uncrosslinked, middle of chain) -> D-Alanine + Two linked disacharide tetrapeptide and tripeptide murein units (uncrosslinked, middle of chain)  (periplasm)
   Genes: WP_085583050.1 or WP_085584278.1

2. Murein polymerizing transglycosylase (MPTG)
   2 Undecaprenyl-diphospho-N-acetylmuramoyl-(N-acetylglucosamine)-L-ala-D-glu-meso-2,6-diaminopimeloyl-D-ala-D-ala [cytosol] -> 2 H+ [cytosol] + 2 Undecaprenyl diphosphate [cytosol] + Two linked disacharide pentapeptide murein units (uncrosslinked, middle of chain) [periplasm]
   Genes: WP_085582543.1 or WP_085584284.1 or WP_085584370.1 or (WP_085578567.1 and WP_085584284.1)

3. Murein crosslinking transpeptidase 1A:(A2pm->D-ala) (periplasm) (MCTP1App)
   Two linked disacharide pentapeptide murein units (uncrosslinked, middle of chain) -> D-Alanine + Two disacharide linked murein units, pentapeptide crosslinked tetrapeptide (A2pm->D-ala) (middle of chain)  (periplasm)
   Genes: WP_085584284.1 or WP_085585476.1

4. Murein D,D-carboxypeptidase (murein5px4p) (periplasm) (MDDCP1pp), EC 3.4.16.4
   H2O + Two disacharide linked murein units, pentapeptide crosslinked tetrapeptide (A2pm->D-ala) (middle of chain) -> D-Alanine + Two disacharide linked murein units, tetrapeptide corsslinked tetrapeptide (A2pm->D-ala) (middle of chain)  (periplasm)
   Genes: WP_085583050.1 or WP_085584278.1

5. Murein crosslinking transpeptidase 1B:(A2pm->A2pm) (periplasm) (MCTP1Bpp)
   Two linked disacharide pentapeptide murein units (uncrosslinked, middle of chain) -> D-Alanyl-D-alanine + Two disacharide linked murein units, pentapeptide corsslinked tripeptide (A2pm->A2pm) (middle of chain)  (periplasm)
   Genes: WP_085584284.1 or WP_085585476.1

6. Murein L,D-carboxypeptidase (murein5px3p) (periplasm) (MLDCP3App), EC 3.4.17.13
   H2O + Two disacharide linked murein units, pentapeptide corsslinked tripeptide (A2pm->A2pm) (middle of chain) -> D-Alanyl-D-alanine + Two disacharide linked murein units, tripeptide crosslinked tripeptide (A2pm->A2pm) (middle of chain)  (periplasm)

7. Murein D,D-carboxypeptidase (murein5p5p) (periplasm) (MDDCP3pp), EC 3.4.16.4
   H2O + Two linked disacharide pentapeptide murein units (uncrosslinked, middle of chain) -> D-Alanine + Two linked disacharide pentapeptide and tetrapeptide murein units (uncrosslinked, middle of chain)  (periplasm)
   Genes: WP_085583050.1 or WP_085584278.1

8. Murein D,D-carboxypeptidase (murein5p4p) (periplasm) (MDDCP4pp), EC 3.4.16.4
   H2O + Two linked disacharide pentapeptide and tetrapeptide murein units (uncrosslinked, middle of chain) -> D-Alanine + Two linked disacharide tetrapeptide murein units (uncrosslinked, middle of chain)  (periplasm)
   Genes: WP_085583050.1 or WP_085584278.1

9. Murein polymerizing transglycosylase 2 (three linked units) (MPTG2)
   Undecaprenyl-diphospho-N-acetylmuramoyl-(N-acetylglucosamine)-L-ala-D-glu-meso-2,6-diaminopimeloyl-D-ala-D-ala [cytosol] + Two linked disacharide pentapeptide murein units (uncrosslinked, middle of chain) [periplasm] -> H+ [cytosol] + Undecaprenyl diphosphate [cytosol] + Three linked disacharide pentapeptide murein units (uncrosslinked, middle of chain) [periplasm]
   Genes: WP_085578567.1 and WP_085584284.1

10. Murein crosslinking transpeptidase 1A:(A2pm->D-ala) (periplasm) (MCTP2App)
   Three linked disacharide pentapeptide murein units (uncrosslinked, middle of chain) -> 2 D-Alanine + Three disacharide linked murein units (pentapeptide crosslinked tetrapeptide (A2pm->D-ala) tetrapeptide corsslinked tetrapeptide (A2pm->D-ala)) (middle of chain)  (periplasm)
   Genes: WP_085584284.1 or WP_085585476.1

11. Murein D,D-carboxypeptidase (murein5px4px4p) (periplasm) (MDDCP2pp), EC 3.4.16.4
   H2O + Three disacharide linked murein units (pentapeptide crosslinked tetrapeptide (A2pm->D-ala) tetrapeptide corsslinked tetrapeptide (A2pm->D-ala)) (middle of chain) -> D-Alanine + Three disacharide linked murein units (tetrapeptide crosslinked tetrapeptide (A2pm->D-ala) & tetrapeptide corsslinked tetrapeptide (A2pm->D-ala)) (middle of chain)  (periplasm)
   Genes: WP_085583050.1 or WP_085584278.1